# Amino acid metabolism > biosynthesis > serine family > non-photorespiratory serine > phosphoglycerate dehydrogenase

Organism: Cyanidioschyzon merolae
Source: MapMan bin assignment (Mercator4 X4, Ensembl Plants 39)

Genes assigned to this bin (1):
- CYME_CMC149C (phosphoglycerate dehydrogenase)

Identifier: 4.1.4.1.1
Parent bin: Amino acid metabolism > biosynthesis > serine family > non-photorespiratory serine
